Valine, leucine and isoleucine biosynthesis in Arabidopsis lyrata subsp. lyrata
Subsystem of Path2Models BMID000000141464, a genome-scale metabolic model of Arabidopsis lyrata subsp. lyrata. It holds 24 reactions and 22 genes.
The model assigns no subsystems; reactions are grouped by the KEGG pathway of their KEGG reaction, so a group may be only a fragment of its pathway. Arrows are two-way because the pipeline did not curate directions.

reaction | equation | compartment | EC | gene rule | PMID
MNXR15483_i: R03898 | H2O + citraconate(2-) <=> D-erythro-3-methylmalate(2-) | intracellular | 4.2.1.35 | LOC9316090 [ARALYDRAFT_483410] or LOC9316091 [ARALYDRAFT_483411] or LOC9299319 [ARALYDRAFT_682975] or LOC9314318 [ARALYDRAFT_907390] | -
MNXR14719_i: (2R,3S)-3-methylmalate:NAD+ oxidoreductase | NADH(2-) + CO(2) + 2-oxobutanoate <=> D-erythro-3-methylmalate(2-) + NAD(+) | intracellular | 1.1.1.85, 1.1.1.n5 | LOC9327274 [ARALYDRAFT_473708] or LOC9325349 [ARALYDRAFT_477193] | -
MNXR3132_i: 3-Isopropylmalate:NAD+ oxidoreductase | H(+) + NADH(2-) + (2S)-2-isopropyl-3-oxosuccinate(2-) <=> NAD(+) + (2R,3S)-3-isopropylmalate(2-) | intracellular | 1.1.1.85 | LOC9327274 [ARALYDRAFT_473708] or LOC9325349 [ARALYDRAFT_477193] | -
MNXR3133_i: 3-Isopropylmalate hydro-lyase | (2R,3S)-3-isopropylmalate(2-) <=> 2-isopropylmaleate(2-) + H2O | intracellular | 4.2.1.33 | LOC9316090 [ARALYDRAFT_483410] or LOC9316091 [ARALYDRAFT_483411] or LOC9299319 [ARALYDRAFT_682975] or LOC9314318 [ARALYDRAFT_907390] | -
MNXR3134_i: 2-Isopropylmalate hydro-lyase | (2S)-2-isopropylmalate(2-) <=> 2-isopropylmaleate(2-) + H2O | intracellular | 4.2.1.33 | LOC9316090 [ARALYDRAFT_483410] or LOC9316091 [ARALYDRAFT_483411] or LOC9299319 [ARALYDRAFT_682975] or LOC9314318 [ARALYDRAFT_907390] | -
MNXR5732_i: L-leucine:NAD+ oxidoreductase (deaminating) | H(+) + NADH(2-) + NH4(+) + 4-methyl-2-oxopentanoate <=> L-leucine zwitterion + H2O + NAD(+) | intracellular | 1.4.1.9 | LOC9302309 [ARALYDRAFT_332076] or ARALYDRAFT_474143 or LOC9330294 [ARALYDRAFT_474144] or LOC9312058 [ARALYDRAFT_485328] or LOC9325852 [ARALYDRAFT_678658] or LOC9328608 [ARALYDRAFT_888266] or LOC9319268 [ARALYDRAFT_898360] or LOC9301055 [ARALYDRAFT_919922] | -
MNXR31792_i: L-Leucine:2-oxoglutarate aminotransferase | 4-methyl-2-oxopentanoate + L-glutamate <=> L-leucine zwitterion + 2-oxoglutarate | intracellular | 2.6.1.42, 2.6.1.6, 2.6.1.67 | LOC9302309 [ARALYDRAFT_332076] or ARALYDRAFT_474143 or LOC9330294 [ARALYDRAFT_474144] or LOC9312058 [ARALYDRAFT_485328] or LOC9325852 [ARALYDRAFT_678658] or LOC9328608 [ARALYDRAFT_888266] or LOC9319268 [ARALYDRAFT_898360] or LOC9301055 [ARALYDRAFT_919922] | -
MNXR32586_i: L-Valine:2-oxoglutarate aminotransferase | 3-methyl-2-oxobutanoate + L-glutamate <=> L-valine zwitterion + 2-oxoglutarate | intracellular | 2.6.1.42, 2.6.1.6 | LOC9302309 [ARALYDRAFT_332076] or ARALYDRAFT_474143 or LOC9330294 [ARALYDRAFT_474144] or LOC9312058 [ARALYDRAFT_485328] or LOC9325852 [ARALYDRAFT_678658] or LOC9328608 [ARALYDRAFT_888266] or LOC9319268 [ARALYDRAFT_898360] or LOC9301055 [ARALYDRAFT_919922] | -
MNXR31743_i: L-Isoleucine:2-oxoglutarate aminotransferase | 2-oxoglutarate + L-isoleucine zwitterion <=> (S)-3-methyl-2-oxovalerate + L-glutamate | intracellular | 2.6.1.42, 2.6.1.67 | LOC9302309 [ARALYDRAFT_332076] or ARALYDRAFT_474143 or LOC9330294 [ARALYDRAFT_474144] or LOC9312058 [ARALYDRAFT_485328] or LOC9325852 [ARALYDRAFT_678658] or LOC9328608 [ARALYDRAFT_888266] or LOC9319268 [ARALYDRAFT_898360] or LOC9301055 [ARALYDRAFT_919922] | -
MNXR1536_i: (R)-2,3-Dihydroxy-3-methylpentanoate hydro-lyase | H2O + (S)-3-methyl-2-oxovalerate <=> (2R,3R)-2,3-dihydroxy-3-methylpentanoate | intracellular | 4.2.1.9 | LOC9319583 [ARALYDRAFT_898995] | -
MNXR15892_i: (R)-2,3-Dihydroxy-3-methylpentanoate:NADP+ oxidoreductase (isomerizing) | H(+) + (R)-3-hydroxy-3-methyl-2-oxopentanoate + NADPH <=> (2R,3R)-2,3-dihydroxy-3-methylpentanoate + NADP(+) | intracellular | 1.1.1.86 | LOC9314298 [ARALYDRAFT_486312] | -
MNXR15675_i: (R)-2,3-Dihydroxy-3-methylbutanoate:NADP+ oxidoreductase (isomerizing) | H(+) + 3-hydroxy-3-methyl-2-oxobutanoate + NADPH <=> NADP(+) + 2,3-dihydroxy-3-methylbutanoate | intracellular | 1.1.1.86 | LOC9314298 [ARALYDRAFT_486312] | -
MNXR1535_i: 2,3-Dihydroxy-3-methylbutanoate hydro-lyase | 2,3-dihydroxy-3-methylbutanoate <=> H2O + 3-methyl-2-oxobutanoate | intracellular | 4.2.1.9 | LOC9319583 [ARALYDRAFT_898995] | -
MNXR3135_i: acetyl-CoA:3-methyl-2-oxobutanoate C-acetyltransferase (thioester-hydrolysing, carboxymethyl-forming) | H2O + acetyl-CoA(4-) + 3-methyl-2-oxobutanoate <=> H(+) + CoA + (2S)-2-isopropylmalate(2-) | intracellular | 2.3.3.13, 4.1.3.12 | LOC9326343 [ARALYDRAFT_472070] or LOC9325024 [ARALYDRAFT_476544] | -
MNXR5342_i: L-Valine:pyruvate aminotransferase | 3-methyl-2-oxobutanoate + L-alanine zwitterion <=> L-valine zwitterion + pyruvate | intracellular | 2.6.1.66 | LOC9302309 [ARALYDRAFT_332076] or ARALYDRAFT_474143 or LOC9330294 [ARALYDRAFT_474144] or LOC9312058 [ARALYDRAFT_485328] or LOC9325852 [ARALYDRAFT_678658] or LOC9328608 [ARALYDRAFT_888266] or LOC9319268 [ARALYDRAFT_898360] or LOC9301055 [ARALYDRAFT_919922] | -
MNXR385_i: pyruvate:2-oxobutanoate acetaldehydetransferase (decarboxylating) | H(+) + 2-oxobutanoate + pyruvate <=> (S)-2-hydroxy-2-ethyl-3-oxobutanoate + CO(2) | intracellular | 2.2.1.6, 4.1.3.18 | LOC9317264 [ARALYDRAFT_482103] or LOC9311981 [ARALYDRAFT_485214] or LOC9309835 [ARALYDRAFT_488480] | -
MNXR15893_i: (S)-2-Aceto-2-hydroxybutanoate:NADP+ oxidoreductase (isomerizing) | (S)-2-hydroxy-2-ethyl-3-oxobutanoate <=> (R)-3-hydroxy-3-methyl-2-oxopentanoate | intracellular | 1.1.1.86, 5.4.99.3 | LOC9314298 [ARALYDRAFT_486312] | -
MNXR392_i: pyruvate:pyruvate acetaldehydetransferase (decarboxylating) | H(+) + 2 pyruvate <=> CO(2) + 2-acetyllactate | intracellular | 2.2.1.6, 4.1.3.18 | LOC9317264 [ARALYDRAFT_482103] or LOC9311981 [ARALYDRAFT_485214] or LOC9309835 [ARALYDRAFT_488480] | -
MNXR6714_i: 2-Acetolactate methylmutase | 3-hydroxy-3-methyl-2-oxobutanoate <=> 2-acetyllactate | intracellular | 1.1.1.86, 5.4.99.3 | LOC9314298 [ARALYDRAFT_486312] | -
MNXR3962_i: R01652 | H(+) + (2S)-2-isopropyl-3-oxosuccinate(2-) <=> CO(2) + 4-methyl-2-oxopentanoate | intracellular | 1.1.1.85 | LOC9327274 [ARALYDRAFT_473708] or LOC9325349 [ARALYDRAFT_477193] | -
MNXR14818_i: L-Valine:NAD+ oxidoreductase(deaminating) | H(+) + NADH(2-) + NH4(+) + 3-methyl-2-oxobutanoate <=> L-valine zwitterion + H2O + NAD(+) | intracellular | 1.4.1.23, 1.4.1.9 | LOC9302309 [ARALYDRAFT_332076] or ARALYDRAFT_474143 or LOC9330294 [ARALYDRAFT_474144] or LOC9312058 [ARALYDRAFT_485328] or LOC9325852 [ARALYDRAFT_678658] or LOC9328608 [ARALYDRAFT_888266] or LOC9319268 [ARALYDRAFT_898360] or LOC9301055 [ARALYDRAFT_919922] | -
MNXR14982_i: L-Isoleucine:NAD+ oxidoreductase(deaminating) | H2O + L-isoleucine zwitterion + NAD(+) <=> H(+) + NADH(2-) + NH4(+) + (S)-3-methyl-2-oxovalerate | intracellular | 1.4.1.9 | LOC9302309 [ARALYDRAFT_332076] or ARALYDRAFT_474143 or LOC9330294 [ARALYDRAFT_474144] or LOC9312058 [ARALYDRAFT_485328] or LOC9325852 [ARALYDRAFT_678658] or LOC9328608 [ARALYDRAFT_888266] or LOC9319268 [ARALYDRAFT_898360] or LOC9301055 [ARALYDRAFT_919922] | -
MNXR5058_i: L-threonine ammonia-lyase (2-oxobutanoate-forming) | NH4(+) + 2-oxobutanoate <=> L-threonine zwitterion | intracellular | 4.3.1.19 | LOC9320840 [ARALYDRAFT_897181] | -
MNXR7636_i: (R)-2-Methylmalate hydro-lyase | H2O + citraconate(2-) <=> D-citramalate(2-) | intracellular | 4.2.1.35 | LOC9316090 [ARALYDRAFT_483410] or LOC9316091 [ARALYDRAFT_483411] or LOC9299319 [ARALYDRAFT_682975] or LOC9314318 [ARALYDRAFT_907390] | -